Protoporphyrin-IX biosynthesis in Methylacidiphilum caldifontis

Class: Porphyrin-containing compound metabolism. Proteins placed by automatic annotation (unreviewed entries).

Sub-pathway: 5-aminolevulinate from L-glutamyl-tRNA(Glu)
Step 1 of 2: glutamyl-tRNA reductase (EC 1.2.1.70). Genes: hemA (A7Q10_07670, A0A4Y8PCJ1)
  (S)-4-amino-5-oxopentanoate + tRNA(Glu) + NADP(+) = L-glutamyl-tRNA(Glu) + NADPH + H(+) [RHEA:12344]
Step 2 of 2: glutamate-1-semialdehyde 2,1-aminomutase (EC 5.4.3.8). Genes: hemL (A7Q10_09120, A0A4Y8PA29)
  (S)-4-amino-5-oxopentanoate = 5-aminolevulinate [RHEA:14265]

Sub-pathway: coproporphyrinogen-III from 5-aminolevulinate
Step 1 of 4: porphobilinogen synthase (EC 4.2.1.24). Genes: A7Q10_04230 (A0A4Y8PH75)
  2 5-aminolevulinate = porphobilinogen + 2 H2O + H(+) [RHEA:24064]
